Sulfur metabolism in unclassified Roseburia (metagenomic species pangenome msp_0533)
Subsystem of Gut microbiome atlas model msp_0533, a genome-scale metabolic model of unclassified Roseburia (metagenomic species pangenome msp_0533). It holds 6 reactions.
The model file names no subsystems; reactions are grouped by the subsystem or pathway that their identifiers have in BiGG, VMH, KEGG or MetaCyc, so a group may be only a fragment of its pathway.

- H2O + 3-phosphoadenylylsulfate → Phosphate + H+ + APS in the cytosol. 3'-Phospho-5'-adenylyl sulfate 3'(2')-phosphohydrolase (EC 3.1.3.7), no gene assigned.
- APS + FADH2 → FAD + AMP + Sulfite in the cytosol. AMP,sulfite:(FAD) oxidoreductase (EC 1.8.99.2), no gene assigned.
- 3 NADPH + 4 H+ + Sulfite → 3 H2O + 3 NADP + H2S in the cytosol. hydrogen-sulfide:NADP+ oxidoreductase (EC 1.8.1.2, 1.8.2.2), no gene assigned.
- Sulfite + Thiocyanate → HCN + H2S2O3 in the cytosol. thiosulfate:cyanide sulfurtranserase (EC 2.8.1.1), no gene assigned.
- 6 H+ + Sulfite + 6 Reducedferredoxin → 3 H2O + H2S + 6 Oxidizedferredoxin in the cytosol. Hydrogen-sulfide:ferredoxin oxidoreductase (EC 1.8.7.1), no gene assigned.
- H2O + O2 + S → H+ + Sulfite in the cytosol. Sulfur:oxygen oxidoreductase (EC 1.13.11.18), no gene assigned.